Clusters of the STRING functional association network
Organism: Natronobacterium gregoryi SP2

Mixed, incl. Bacterial PH domain, and Protein of unknown function DUF389: AFZ71286.1, AFZ71287.1, AFZ72356.1, AFZ72540.1, AFZ72541.1, AFZ72566.1, AFZ72689.1, AFZ73458.1, AFZ73595.1, AFZ73596.1, AFZ73598.1, AFZ73600.1, AFZ74743.1, AFZ74745.1, AFZ74746.1
Mixed, incl. Ion channel, and Protein of unknown function DUF389: AFZ72356.1, AFZ72540.1, AFZ72541.1, AFZ72689.1, AFZ73458.1
Bacterial PH domain, and Peptidase S49: AFZ71286.1, AFZ71287.1, AFZ72566.1, AFZ73595.1, AFZ73596.1
Mixed, incl. Protein of unknown function DUF420, and Universal stress protein A family: AFZ71697.1, AFZ71698.1, AFZ71700.1, AFZ71701.1, AFZ71702.1
Mixed, incl. Gas vesicle, and CDC48, domain 2: AFZ72060.1, AFZ72061.1, AFZ72535.1, AFZ72864.1, AFZ73218.1, AFZ73221.1, AFZ74205.1, AFZ74206.1, AFZ74207.1, AFZ74208.1, AFZ74209.1, AFZ74210.1, AFZ74211.1, AFZ74212.1, gvpA, gvpN, AFZ74215.1, AFZ74414.1, AFZ74479.1, AFZ74480.1, AFZ74693.1, AFZ74694.1, AFZ74695.1, AFZ74696.1, AFZ74817.1, AFZ74818.1, AFZ74850.1
Gas vesicle: AFZ74205.1, AFZ74206.1, AFZ74207.1, AFZ74208.1, AFZ74209.1, AFZ74210.1, AFZ74211.1, AFZ74212.1, gvpA, gvpN, AFZ74215.1, AFZ74850.1
Gas vesicle organization, and Vesicle: AFZ74205.1, AFZ74206.1, AFZ74207.1, AFZ74208.1, AFZ74212.1
Mixed, incl. Arsenite transport, and Calcium ion binding: AFZ72060.1, AFZ72061.1, AFZ72535.1, AFZ73218.1, AFZ73221.1, AFZ74479.1, AFZ74480.1, AFZ74693.1, AFZ74694.1, AFZ74695.1, AFZ74696.1
Mixed, incl. Anion-transporting ATPase, and Organic anion transmembrane transporter activity: AFZ72535.1, AFZ74693.1, AFZ74694.1, AFZ74695.1, AFZ74696.1
Mixed, incl. Queuosine metabolic process, and Gamma carbonic anhydrase-like: AFZ71285.1, AFZ71497.1, AFZ71855.1, queC, queE, AFZ71858.1, AFZ71859.1, AFZ72381.1, mptA, AFZ72417.1, AFZ72517.1, AFZ72518.1, AFZ73815.1, AFZ73836.1, AFZ73838.1, AFZ73921.1, AFZ73922.1, AFZ73984.1, AFZ73985.1, AFZ74421.1, AFZ74422.1, AFZ74423.1, AFZ74424.1, AFZ74425.1, AFZ74426.1, AFZ74427.1, AFZ74449.1, AFZ74805.1, AFZ74806.1
Mixed, incl. Queuosine metabolic process, and Gamma carbonic anhydrase-like: AFZ71497.1, AFZ71855.1, queC, queE, AFZ71858.1, AFZ71859.1, mptA, AFZ72417.1, AFZ72517.1, AFZ72518.1, AFZ73921.1, AFZ73922.1, AFZ73984.1, AFZ73985.1, AFZ74421.1, AFZ74422.1, AFZ74423.1, AFZ74424.1, AFZ74425.1, AFZ74426.1, AFZ74427.1
Mixed, incl. Queuosine metabolic process, and CDP-alcohol phosphatidyltransferase: AFZ71497.1, AFZ71855.1, queC, queE, AFZ71858.1, AFZ71859.1, AFZ74421.1, AFZ74422.1, AFZ74423.1, AFZ74424.1, AFZ74425.1, AFZ74426.1
Queuosine metabolic process: AFZ71855.1, queC, queE, AFZ71858.1, AFZ74424.1
Mixed, incl. CDP-alcohol phosphatidyltransferase, and GroES-like superfamily: AFZ71497.1, AFZ74421.1, AFZ74422.1, AFZ74423.1, AFZ74425.1, AFZ74426.1
Zinc chaperone CobW-like, C-terminal, and GTP cyclohydrolase activity: mptA, AFZ72517.1, AFZ72518.1, AFZ73921.1, AFZ73922.1
Cryptochrome/DNA photolyase, FAD-binding domain-like superfamily, and SnoaL-like domain: AFZ71285.1, AFZ72381.1, AFZ73815.1, AFZ74449.1, AFZ74806.1
Mixed, incl. Ketone catabolic process, and tRNA thio-modification: AFZ71533.1, AFZ71534.1, AFZ71535.1, AFZ71536.1, AFZ71538.1, AFZ71539.1, AFZ71540.1, AFZ71541.1, AFZ71796.1, AFZ71797.1, AFZ71798.1, AFZ71799.1, AFZ71800.1, AFZ71801.1, AFZ73195.1, AFZ73335.1, AFZ73336.1, AFZ73349.1, AFZ73441.1, truA, AFZ73740.1, AFZ73890.1, AFZ74036.1, AFZ74168.1, AFZ74169.1, AFZ74282.1, AFZ74283.1, AFZ74284.1, AFZ74285.1, AFZ74286.1, AFZ74780.1, AFZ74908.1, AFZ74909.1, AFZ74910.1
Mixed, incl. Ketone catabolic process, and tRNA thio-modification: AFZ71796.1, AFZ71797.1, AFZ71798.1, AFZ71799.1, AFZ71800.1, AFZ71801.1, AFZ73195.1, AFZ73335.1, AFZ73336.1, AFZ73349.1, AFZ73441.1, truA, AFZ73740.1, AFZ73890.1, AFZ74036.1, AFZ74168.1, AFZ74169.1, AFZ74282.1, AFZ74283.1, AFZ74284.1, AFZ74285.1, AFZ74286.1, AFZ74780.1
Mixed, incl. tRNA thio-modification, and Ketone catabolic process: AFZ71796.1, AFZ71797.1, AFZ71798.1, AFZ71799.1, AFZ71800.1, AFZ71801.1, AFZ73195.1, AFZ73349.1, AFZ73441.1, truA, AFZ73740.1, AFZ73890.1, AFZ74282.1, AFZ74283.1, AFZ74284.1, AFZ74285.1, AFZ74286.1, AFZ74780.1
Mixed, incl. Sulphur transport, and Persulfide dioxygenase-like, MBL-fold metallo-hydrolase domain: AFZ71796.1, AFZ71797.1, AFZ71798.1, AFZ71799.1, AFZ71800.1, AFZ71801.1, AFZ74282.1, AFZ74283.1, AFZ74284.1, AFZ74285.1, AFZ74286.1
Sulphur transport, and TusA-like domain: AFZ71796.1, AFZ71797.1, AFZ71798.1, AFZ71799.1, AFZ71800.1
Mixed, incl. Response to superoxide, and Sulfite exporter TauE/SafE: AFZ74282.1, AFZ74283.1, AFZ74284.1, AFZ74285.1, AFZ74286.1
Ketone catabolic process: AFZ73195.1, AFZ73349.1, AFZ73740.1, AFZ73890.1, AFZ74780.1
Mostly uncharacterized, incl. Glutaredoxin, and Sulphur transport domain: AFZ71533.1, AFZ71534.1, AFZ71535.1, AFZ71536.1, AFZ71538.1, AFZ71539.1, AFZ71540.1, AFZ71541.1, AFZ74908.1, AFZ74909.1, AFZ74910.1
Mixed, incl. Sulphur transport domain, and TTHA0068-like superfamily: AFZ71535.1, AFZ71536.1, AFZ71538.1, AFZ71539.1, AFZ71540.1, AFZ71541.1
Mixed, incl. Iron-sulfur cluster assembly, and Phenylalanine metabolism: AFZ71676.1, AFZ71677.1, AFZ71678.1, AFZ71819.1, AFZ71820.1, sufD, AFZ71822.1, AFZ71823.1, AFZ71824.1, AFZ72124.1, AFZ72125.1, AFZ72460.1, paaD, AFZ72467.1, paaA, AFZ72469.1, paaI, AFZ72471.1, AFZ72472.1, AFZ72482.1, AFZ72662.1, AFZ72663.1, AFZ72664.1, AFZ72726.1, AFZ72728.1, AFZ73262.1, AFZ74252.1, AFZ74897.1
Mixed, incl. Iron-sulfur cluster assembly, and Protein of unknown function DUF5783: AFZ71819.1, AFZ71820.1, sufD, AFZ71822.1, AFZ71823.1, AFZ71824.1, AFZ72124.1, AFZ72125.1, AFZ72662.1, AFZ72663.1, AFZ72664.1, AFZ72726.1, AFZ72728.1, AFZ73262.1, AFZ74897.1
Mixed, incl. SUF system FeS cluster assembly, SufBD, and Ferrous iron binding: AFZ71819.1, AFZ71820.1, sufD, AFZ71822.1, AFZ71823.1, AFZ71824.1, AFZ72726.1, AFZ72728.1, AFZ73262.1, AFZ74897.1
SUF system FeS cluster assembly, SufBD, and Ferrous iron binding: AFZ71819.1, AFZ71820.1, sufD, AFZ72726.1, AFZ72728.1
Mixed, incl. Xenobiotic metabolic process, and Phenylacetic acid degradation-related domain: AFZ72460.1, paaD, AFZ72467.1, paaA, AFZ72469.1, paaI, AFZ72471.1, AFZ72472.1, AFZ72482.1, AFZ74252.1
Xenobiotic metabolic process, and Phenylacetic acid degradation-related domain: AFZ72460.1, paaD, paaA, AFZ72469.1, paaI
Mixed, incl. Ribonuclease H domain, and CARDB domain: AFZ72998.1, rnz, AFZ73000.1, AFZ73001.1, AFZ73003.1, AFZ73699.1, AFZ73700.1, AFZ73702.1
Mixed, incl. Luciferase-like domain, and F420-0 metabolic process: AFZ71280.1, AFZ71281.1, cetZ, cofD, AFZ71582.1, AFZ71830.1, AFZ71831.1, AFZ71832.1, AFZ71833.1, AFZ71834.1, AFZ71835.1, AFZ71994.1, AFZ72223.1, AFZ72329.1, cofG, AFZ72483.1, AFZ72484.1, AFZ72487.1, AFZ72531.1, AFZ72532.1, AFZ72770.1, AFZ72771.1, AFZ72772.1, AFZ72784.1, AFZ72900.1, AFZ72965.1, AFZ72966.1, AFZ72967.1, npdG, AFZ73366.1, AFZ73470.1, AFZ73471.1, cofE, mer, AFZ73846.1, AFZ73847.1, AFZ73848.1, AFZ74083.1
Mixed, incl. Luciferase-like domain, and FMN-binding split barrel: AFZ71280.1, AFZ71281.1, cetZ, cofD, AFZ71994.1, AFZ72223.1, AFZ72329.1, cofG, AFZ72483.1, AFZ72484.1, AFZ72770.1, AFZ72771.1, AFZ72772.1, AFZ72784.1, AFZ72900.1, AFZ72965.1, AFZ72966.1, AFZ72967.1, npdG, AFZ73470.1, AFZ73471.1, cofE, mer, AFZ73846.1, AFZ73847.1, AFZ73848.1, AFZ74083.1
Mixed, incl. Luciferase-like domain, and F420, menaquinone cofactor biosynthesis: AFZ71280.1, AFZ71281.1, cetZ, cofD, AFZ72223.1, AFZ72329.1, cofG, AFZ72483.1, AFZ72484.1, AFZ72784.1, AFZ72900.1, npdG, AFZ73470.1, AFZ73471.1, cofE, mer, AFZ74083.1
Mixed, incl. Luciferase-like domain, and F420, menaquinone cofactor biosynthesis: cofD, AFZ72223.1, AFZ72329.1, cofG, AFZ72483.1, AFZ72484.1, AFZ72784.1, AFZ72900.1, npdG, cofE, mer, AFZ74083.1
F420, menaquinone cofactor biosynthesis, and F420-0 metabolic process: cofD, AFZ72329.1, cofG, npdG, cofE, mer
Translational termination, and Translation initiation factor activity: AFZ72033.1, eif1A, prf1, eif2g, AFZ73532.1, eif2b
Mixed, incl. Zinc finger, SWIM-type, and FMN-binding split barrel: AFZ71994.1, AFZ72965.1, AFZ72966.1, AFZ72967.1, AFZ73846.1
Mixed, incl. Creatinine amidohydrolase, and 2-amino-3-carboxymuconate-6-semialdehyde decarboxylase: AFZ71830.1, AFZ71831.1, AFZ71832.1, AFZ71833.1, AFZ71834.1, AFZ71835.1, AFZ72487.1, AFZ72531.1, AFZ72532.1, AFZ73366.1
